A KEGG organism pathway
Organism: Emys orbicularis (European pond turtle) (Eukaryotes > Animals > Reptiles > Testudines)
Projected from a reference pathway through KEGG orthologs, so not all of it need apply to this organism.
Only part of this genome's gene assignments is listed here.

Reactions
* Phosphatidylcholine => Linoleate. Phosphatidylcholine + H2O <=> 1-Acyl-sn-glycero-3-phosphocholine + Linoleate (R07064, EC 3.1.1.4). Catalysed by secretory phospholipase A2: 135873050, PLA2G12A (135879065), PLA2G12B (135881930); cytosolic phospholipase A2: 135877751.

This pathway is Linoleic acid metabolism - Emys orbicularis (European pond turtle).
KEGG pathway eob00591
Class: Metabolism > Lipid metabolism
